Pathway: Flagellar assembly - Chlorobium phaeovibrioides
KEGG pathway pvi02040
Organism: Chlorobium phaeovibrioides (Prokaryotes > Bacteria > Chlorobiota > Chlorobium)
Derived from the reference map by orthology, which does not show that the pathway is active here.
Class: Cellular Processes > Cell motility

[Genes]
Cvib_0443: RNA polymerase, sigma 32 subunit, RpoH [K03086]
Cvib_0961: RNA polymerase, sigma 54 subunit, RpoN/SigL [K03092]
